EMBL GEMs Crossiella equi NRRL B 24104: Vitamins and Cofactor Biosynthesis
Organism: Crossiella equi NRRL B 24104
6 reactions and 5 genes.
The model file names no subsystems; reactions are grouped by the subsystem or pathway that their identifiers have in BiGG, VMH, KEGG or MetaCyc, so a group may be only a fragment of its pathway.

1. Acyl Carrier Protein Synthase (ACPS), EC 3.6.1.-
   Coenzyme A + H2O -> 2 H+ + Pantetheine 4'-phosphate + Adenosine 3',5'-bisphosphate  (cytosol)
   Genes: WP_086783515.1

2. Hydroxymethylpyrimidine kinase (CTP) (HMPK2)
   4-Amino-5-hydroxymethyl-2-methylpyrimidine + CTP -> 4-Amino-2-methyl-5-phosphomethylpyrimidine + CDP + H+  (cytosol)
   Genes: WP_086781236.1

3. Hydroxymethylpyrimidine kinase (UTP) (HMPK3)
   4-Amino-5-hydroxymethyl-2-methylpyrimidine + UTP -> 4-Amino-2-methyl-5-phosphomethylpyrimidine + H+ + UDP  (cytosol)
   Genes: WP_086781236.1

4. Hydroxymethylpyrimidine kinase (GTP) (HMPK4)
   4-Amino-5-hydroxymethyl-2-methylpyrimidine + GTP -> 4-Amino-2-methyl-5-phosphomethylpyrimidine + GDP + H+  (cytosol)
   Genes: WP_086781236.1

5. 2C-methyl-D-erythritol 2,4 cyclodiphosphate dehydratase (MECDPDH4)
   2-C-methyl-D-erythritol 2,4-cyclodiphosphate + H+ + Ferredoxin (reduced form 4:2) -> 1-hydroxy-2-methyl-2-(E)-butenyl 4-diphosphate + H2O + Ferredoxin (oxidized form 4:2)  (cytosol)
   Genes: WP_086785973.1

6. Phosphopantothenate-cysteine ligase (PPNCL), EC 6.3.2.5
   D-4'-Phosphopantothenate + CTP + L-Cysteine -> N-((R)-4-Phosphopantothenoyl)-L-cysteine + CDP + H+ + Phosphate  (cytosol)
   Genes: WP_086789244.1 or WP_086789838.1